Pentose phosphate pathway in Caldimicrobium thiodismutans

Class: Carbohydrate degradation. Proteins placed by automatic annotation (unreviewed entries).

Sub-pathway: D-glyceraldehyde 3-phosphate and beta-D-fructose 6-phosphate from D-ribose 5-phosphate and D-xylulose 5-phosphate (non-oxidative stage)
Step 2 of 3: transaldolase (EC 2.2.1.2). Genes: tal (THC_1215, A0A0U5ANX0)
  D-sedoheptulose 7-phosphate + D-glyceraldehyde 3-phosphate = D-erythrose 4-phosphate + beta-D-fructose 6-phosphate [RHEA:17053]
